One subsystem of EMBL GEMs Sebaldella termitidis ATCC 33386, a genome-scale metabolic model of Sebaldella termitidis ATCC 33386: 4 reactions.
The model file names no subsystems; reactions are grouped by the subsystem or pathway that their identifiers have in BiGG, VMH, KEGG or MetaCyc, so a group may be only a fragment of its pathway.

reaction | equation | compartment | EC | gene rule | PMID
FAO10 | ATP + 9 CoA + 7 FAD + 8 H2O + 8 NAD+ + Octadecenoate (n-C18:1) => 9 Acetyl-CoA + AMP + 7 FADH2 + 8 H+ + 8 NADH + Diphosphate | cytosol | - | - | -
FAO11 | ATP + 8 CoA + 6 FAD + 7 H2O + Hexadecenoate (n-C16:1) + 7 NAD+ => 8 Acetyl-CoA + AMP + 6 FADH2 + 7 H+ + 7 NADH + Diphosphate | cytosol | - | - | -
Fatty acid oxidation (n-C16:0) | ATP + 8 CoA + 7 FAD + 7 H2O + Hexadecanoate (n-C16:0) + 7 NAD+ => 8 Acetyl-CoA + AMP + 7 FADH2 + 7 H+ + 7 NADH + Diphosphate | cytosol | - | - | -
Fatty acid oxidation (octadecanoate) | ATP + 9 CoA + 8 FAD + 8 H2O + 8 NAD+ + Octadecanoate (n-C18:0) => 9 Acetyl-CoA + AMP + 8 FADH2 + 8 H+ + 8 NADH + Diphosphate | cytosol | - | - | -

Subsystem: Fatty Acid Metabolism